Complex: Predicted complex AMOTL2-TEAD1-TEAD2-TEAD4 and others
Organism: Homo sapiens
Complex Portal accession: CPX-16605

Components:
TEAD1 (Transcriptional enhancer factor TEF-1, UniProt P28347)
YAP1 (Transcriptional coactivator YAP1, UniProt P46937)
TEAD4 (Transcriptional enhancer factor TEF-3, UniProt Q15561)
TEAD2 (Transcriptional enhancer factor TEF-4, UniProt Q15562)
WWTR1 (WW domain-containing transcription regulator protein 1, UniProt Q9GZV5)
AMOTL2 (Angiomotin-like protein 2, UniProt Q9Y2J4)

hu.MAP: huMAP3_05786.1
Evidence: machine learning method evidence used in automatic assertion (ECO:0008004)